Multi-process regulation > SnRK1-kinase regulatory system > SnRK1 protein kinase complex > regulatory subunit gamma
Oryza sativa Kitaake, MapMan bin assignment (PLAZA 5.0)

Identifier: 27.3.1.3
Parent bin: Multi-process regulation > SnRK1-kinase regulatory system > SnRK1 protein kinase complex

Genes assigned to this bin (4):
OsKitaake01g253400, OsKitaake04g103000, OsKitaake01g223600, OsKitaake01g451100
